# Exopolysaccharide biosynthesis - Leifsonia sp. PS1209
KEGG pathway leif00543
Organism: Leifsonia sp. PS1209 (Prokaryotes > Bacteria > Actinomycetota > Leifsonia)
Genes are placed on KEGG's reference pathway by orthology. The organism may not use every step.
Only part of this genome's gene assignments is listed here.
Class: Metabolism > Glycan biosynthesis and metabolism

Extracellular polysaccharides or exopolysaccharides (EPS) are diverse macromolecules synthesized by microorganisms and secreted into the surrounding environment. Major parts of biofilms for bacterial communities are formed by exopolysaccharides, such as colonic acid, alginate, Psl polysaccharide, poly-N-acetyl-glucosamine and vibrio polysaccharide. Other examples of EPSs include amylovoran and stewartan in plant-pathogenic bacteria, as well as industrially used xanthan.

## Genes
* cysE (HF024_06565): serine O-acetyltransferase [K00640; EC 2.3.1.30]
